One subsystem of EMBL GEMs Mycoplasma pullorum B359 6, a genome-scale metabolic model of Mycoplasma pullorum B359 6: 6 reactions and 4 genes.
The model file names no subsystems; reactions are grouped by the subsystem or pathway that their identifiers have in BiGG, VMH, KEGG or MetaCyc, so a group may be only a fragment of its pathway.

1. Aminopeptidase (pro-gly)
   H2O + L-Prolinylglycine → Glycine + L-Proline  (cytosol)
   Genes: WP_073372113.1

2. Argininosuccinate synthase, EC 6.3.4.5
   L-Aspartate + ATP + L-Citrulline → AMP + N(omega)-(L-Arginino)succinate + H+ + Diphosphate  (cytosol)
   Genes: WP_073372680.1

3. Argininosuccinate lyase, EC 4.3.2.1
   N(omega)-(L-Arginino)succinate ⇌ L-Arginine + Fumarate  (cytosol)
   Genes: WP_073372679.1

4. Ornithine Decarboxylase, EC 4.1.1.17
   H+ + Ornithine → CO2 + Putrescine  (cytosol)

5. Putrescine Transaminase, EC 2.6.1.82
   2-Oxoglutarate + Putrescine → 4-Aminobutanal + L-Glutamate  (cytosol)

6. Aminobutyraldehyde dehydrogenase, EC 1.2.1.3
   4-Aminobutanal + H2O + Nicotinamide adenine dinucleotide → 4-Aminobutanoate + 2 H+ + Nicotinamide adenine dinucleotide - reduced  (cytosol)
   Genes: WP_073372737.1

Subsystem: Arginine and proline metabolism